D-ribose degradation in Coprobacter secundus subsp. similis

Class: Carbohydrate metabolism. Proteins placed by automatic annotation (unreviewed entries).

Sub-pathway: D-ribose 5-phosphate from beta-D-ribopyranose
Step 2 of 2: ribokinase (EC 2.7.1.15). Genes: rbsK_1 (Cop2CBH44_23760, A0A7G1HYA9), rbsK_2 (Cop2CBH44_23770, A0A7G1HZZ8)
  D-ribose + ATP = D-ribose 5-phosphate + ADP + H(+) [RHEA:13697]
